One subsystem of KBase model GCF_000204415.1, a genome-scale metabolic model of Methanothrix soehngenii GP6: 3 reactions and 6 genes.
The model file names no subsystems; reactions are grouped by the subsystem or pathway that their identifiers have in BiGG, VMH, KEGG or MetaCyc, so a group may be only a fragment of its pathway.

1. 6-Amino-2-oxohexanoate cyclation
   2-Oxo-6-aminocaproate → H2O + H+ + delta1-Piperideine-2-carboxylate  (cytosol)

2. L-Lysine 2,3-aminomutase, EC 5.4.3.2
   L-Lysine ⇌ L-beta-Lysine  (cytosol)
   Genes: MCON_RS13180

3. Butanoyl-CoA:(acceptor) 2,3-oxidoreductase, EC 1.3.1.44, 1.3.8.1
   NADH + H+ + Crotonyl-CoA → NAD + Butyryl-CoA  (cytosol)
   Genes: MCON_RS10250 and MCON_RS15060 and MCON_RS15295 and MCON_RS10245 and MCON_RS15300

Genes: MCON_RS13180, MCON_RS10250, MCON_RS15060, MCON_RS15295, MCON_RS10245, MCON_RS15300

Subsystem: Lysine degradation